Heme A biosynthesis in Neobacillus piezotolerans

Class: Porphyrin-containing compound metabolism. Proteins placed by automatic annotation (unreviewed entries).

Sub-pathway: heme A from heme O
Step 1 of 1: heme a synthase (EC 1.17.99.9). Genes: ctaA (DRW41_02445, A0A3D8GVD8)
  Fe(II)-heme o + 2 A + H2O = Fe(II)-heme a + 2 AH2 [RHEA:63388]
